GDP-L-fucose biosynthesis via de novo pathway in Roseovarius bejariae

Class: Nucleotide-sugar biosynthesis. Proteins placed by automatic annotation (unreviewed entries).

Sub-pathway: GDP-L-fucose from GDP-alpha-D-mannose
Step 2 of 2: GDP-L-fucose synthase (EC 1.1.1.271). Genes: fcl (FDP25_03520, A0A844CM03)
  GDP-beta-L-fucose + NADP(+) = GDP-4-dehydro-alpha-D-rhamnose + NADPH + H(+) [RHEA:18885]
